A KEGG organism pathway
Organism: Zingiber officinale (ginger) (Eukaryotes > Plants > Monocots > Ginger family)
Derived from the reference map by orthology, which does not show that the pathway is active here.

[Reaction sequence 1]
1) D-Fructose 6-phosphate => D-Mannose 6-phosphate. D-Mannose 6-phosphate <=> D-Fructose 6-phosphate (R00772, EC 5.3.1.8). Catalysed by mannose-6-phosphate isomerase: 121980565, 122002300, 122006556, 122037998.
2) D-Mannose 6-phosphate <=> D-Mannose 1-phosphate (R01818, EC 5.4.2.8). Catalysed by phosphomannomutase: 121971766, 121975882, 122002216, 122006476.
3) D-Mannose 1-phosphate => GDP-mannose. GTP + D-Mannose 1-phosphate <=> Diphosphate + GDP-mannose (R00885, EC 2.7.7.13). Catalysed by mannose-1-phosphate guanylyltransferase: 121971464, 121976194, 122000687, 122004981, 122011544, 122016444, 122017155, 122020949, 122021232, 122024848, 122031858, 122034386, 122052532.
4) GDP-mannose <=> GDP-L-galactose (R00889, EC 5.1.3.18). Catalysed by GDP-D-mannose 3', 5'-epimerase: 121972179, 121977197, 121982095, 121985972, 122051284, 122055803.
5) GDP-L-galactose => beta-L-Galactose 1-phosphate. GDP-L-galactose + D-Mannose 1-phosphate <=> beta-L-Galactose 1-phosphate + GDP-mannose (R07678, EC 2.7.7.69). Catalysed by GDP-L-galactose phosphorylase: 121967496, 121970238, 121975323, 121978328, 121999329, 122004264, 122008237, 122017276, 122024339, 122040801, 122045310, 122052724.
6) beta-L-Galactose 1-phosphate => L-Galactose. beta-L-Galactose 1-phosphate + H2O <=> L-Galactose + Orthophosphate (R07674, EC 3.1.3.93). Catalysed by inositol-phosphate phosphatase / L-galactose 1-phosphate phosphatase: 121979752, 121981732, 121984073, 121985600; inositol-phosphate phosphatase / L-galactose 1-phosphate phosphatase / histidinol-phosphatase: 121971558, 121972880, 121976096, 121978554, 121978561, 121978567.
7) L-Galactose => L-Galactono-1,4-lactone. L-Galactose + NAD+ <=> L-Galactono-1,4-lactone + NADH + H+ (R07675, EC 1.1.1.316). Catalysed by L-galactose dehydrogenase: 121970413, 121975486.
8) L-Galactono-1,4-lactone => Ascorbate. L-Galactono-1,4-lactone + 2 Ferricytochrome c <=> Ascorbate + 2 Ferrocytochrome c + 2 H+ (R00640, EC 1.3.2.3). Catalysed by L-galactono-1,4-lactone dehydrogenase: 121992252, 122010396, 122016917.

[Reaction sequence 2]
1) myo-Inositol => D-Glucuronate. myo-Inositol + Oxygen <=> D-Glucuronate + H2O (R01184, EC 1.13.99.1). Catalysed by inositol oxygenase: 122027952, 122028789.
2) D-Glucuronate <=> D-Glucuronate 1-phosphate. ATP + D-Glucuronate <=> ADP + D-Glucuronate 1-phosphate (R01476, EC 2.7.1.43). Catalysed by glucuronokinase: 122040684, 122045225.
3) D-Glucuronate 1-phosphate => UDP-glucuronate. UTP + D-Glucuronate 1-phosphate <=> Diphosphate + UDP-glucuronate (R01381, EC 2.7.7.64). Catalysed by UDP-sugar pyrophosphorylase: 121970675, 121975759, 121988662, 121997589.

[Reaction sequence 3]
1) UDP-glucose => UDP-glucuronate. UDP-glucose + H2O + 2 NAD+ <=> UDP-glucuronate + 2 NADH + 2 H+ (R00286, EC 1.1.1.22). Catalysed by UDPglucose 6-dehydrogenase: 121973104, 121975640, 121977344, 122002786, 122007058, 122019983, 122023416, 122023663, 122027278, 122029624, 122031001, 122034351, 122034447.
2) UDP-glucuronate <=> UDP-D-galacturonate (R01385, EC 5.1.3.6). Catalysed by UDP-glucuronate 4-epimerase: 121971241, 121976433, 121980923, 121981662, 121982351, 121984813, 121985525, 121986236, 121989798, 121998749, 122009431, 122010670, 122010861, 122015599, 122017731, 122019781, 122019871, 122023347, 122023627, 122033869, 122042791, 122047308, 122051314.

[Further reactions]
* D-Glucuronate <=> L-Gulonate. L-Gulonate + NADP+ <=> D-Glucuronate + NADPH + H+ (R01481, EC 1.1.1.2). Catalysed by alcohol dehydrogenase (NADP+): 121967096, 122028133, 122030213, 122052291.
* L-Gulono-1,4-lactone => L-xylo-Hexulonolactone. L-Gulono-1,4-lactone + Oxygen <=> L-xylo-Hexulonolactone + Hydrogen peroxide (R03184, EC 1.1.3.8). Catalysed by L-gulonolactone oxidase: 121972732, 121981092, 121984901, 122001966, 122008737, 122011480, 122011795, 122014446, 122031546.
* D-Glucuronolactone <=> D-Glucarate. D-Glucuronolactone + NAD+ + 2 H2O <=> D-Glucarate + NADH + H+ (R02957, EC 1.2.1.3). Catalysed by aldehyde dehydrogenase (NAD+): 121967559, 121982356, 121986242, 122001027, 122005308, 122017739, 122027050, 122029435, 122040918, 122045429, 122049409, 122052791; aldehyde dehydrogenase family 7 member A1: 121988679, 121997609, 122041536, 122046049.
* 2,5-Dioxopentanoate <=> 2-Oxoglutarate. 2,5-Dioxopentanoate + NADP+ + H2O <=> 2-Oxoglutarate + NADPH + H+ (R00264, EC 1.2.1.3). Catalysed by aldehyde dehydrogenase (NAD+): 121967559, 121982356, 121986242, 122001027, 122005308, 122017739, 122027050, 122029435, 122040918, 122045429, 122049409, 122052791.
* Ascorbate => Dehydroascorbate. Oxygen + 2 Ascorbate <=> 2 Dehydroascorbate + 2 H2O (R00068, EC 1.10.3.3). Catalysed by L-ascorbate oxidase: 121972065, 121994302, 121997791, 121999211, 121999981, 122001281, 122002996, 122003609, 122004807, 122005576, 122008336, 122014395, 122022413, 122036553, 122036821, 122037170, 122040107, 122049507.
* Dehydroascorbate <=> Ascorbate. Dehydroascorbate + 2 Glutathione <=> Glutathione disulfide + Ascorbate (R01108, EC 1.8.5.1). Catalysed by glutathione dehydrogenase/transferase: 121989275, 122002718, 122006961, 122038808.
* Monodehydroascorbate => Ascorbate. NAD+ + 2 Ascorbate <=> NADH + 2 Monodehydroascorbate + H+ (R00095, EC 1.6.5.4). Catalysed by monodehydroascorbate reductase (NADH): 121980300, 121980702, 121984213, 121987511, 121992519, 121992939, 121996459, 121996934, 122009392, 122016496, 122043080, 122047580.
* Ascorbate => Dehydroascorbate. Ascorbate + 2 Ferricytochrome c <=> Dehydroascorbate + 2 Ferrocytochrome c + 2 H+ (R07679, EC 1.3.2.3). Catalysed by L-galactono-1,4-lactone dehydrogenase: 121992252, 122010396, 122016917.
* Ascorbate => Monodehydroascorbate. 2 Ascorbate + Hydrogen peroxide <=> 2 Monodehydroascorbate + 2 H2O (R09540, EC 1.11.1.11). Catalysed by L-ascorbate peroxidase: 121968459, 121971860, 121976899, 121982423, 121986318, 121988513, 121988808, 121988809, 121997389, 122001029, 122005309, 122007419, 122008331, 122014382, 122019986, 122021044, 122024395, 122051428, 122052343.
* GDP-mannose <=> GDP-L-gulose (R07672, EC 5.1.3.18). Catalysed by GDP-D-mannose 3', 5'-epimerase: 121972179, 121977197, 121982095, 121985972, 122051284, 122055803.
* GDP-L-gulose <=> GDP-L-galactose (R07673, EC 5.1.3.-). Catalysed by GDP-D-mannose 3', 5'-epimerase: 121972179, 121977197, 121982095, 121985972, 122051284, 122055803.

[Compounds on the reference map, across all species]
Pyruvate; 2-Oxoglutarate; UDP-glucose; Ascorbate; GDP-mannose; myo-Inositol; UDP-glucuronate; D-Glucuronate; D-Arabinose; D-Xylulose 5-phosphate; L-Arabinose; D-Galacturonate; 2,5-Dioxopentanoate; L-Arabinonate; D-Tagaturonate; UDP-D-galacturonate; 3-Dehydro-L-gulonate; D-Arabinono-1,4-lactone; 5-Dehydro-4-deoxy-D-glucarate; 2-Dehydro-3-deoxy-L-arabinonate; L-Gulonate; D-Glucarate; D-Arabinonate; D-Galactarate; L-Gulono-1,4-lactone; Monodehydroascorbate; L-Ribulose 5-phosphate; L-Arabinono-1,4-lactone; L-Galactono-1,4-lactone; 2-Hydroxy-3-oxopropanoate; Threonate; L-Galactose; GDP-L-galactose; D-Glucuronolactone; beta-D-Glucuronoside; 3-Dehydro-L-threonate; L-xylo-Hexulonolactone; L-Xylulose 5-phosphate; 2-Dehydro-3-deoxy-D-xylonate; 2-Dehydro-3-deoxy-D-glucarate; 1-Phospho-alpha-D-galacturonate; (4R,5S)-4,5,6-Trihydroxy-2,3-dioxohexanoate; D-Glucuronate 1-phosphate; L-Xylonate; L-Lyxonate; Dehydroascorbate; Dehydro-D-arabinono-1,4-lactone; 3-Dehydro-L-gulonate 6-phosphate; L-Gulose; L-Gulose 1-phosphate; GDP-L-gulose; beta-L-Galactose 1-phosphate; L-Galactonate; L-Ascorbate 6-phosphate; D-Galactaro-1,5-lactone; D-Galactaro-1,4-lactone; L-Galactono-1,5-lactone

Name of this pathway: Ascorbate and aldarate metabolism - Zingiber officinale (ginger)
KEGG pathway zof00053
Class: Metabolism > Carbohydrate metabolism

[Modules complete in this genome]
* Ascorbate biosynthesis, plants, fructose-6P => ascorbate (M00114)
* UDP-GlcA/GalA biosynthesis, UDP-Glc => UDP-GlcA => UDP-GalA (M00999)
* UDP-GlcA biosynthesis, myo-inositol => GlcA => UDP-GlcA (M00994)

[Related pathways]
* Citrate cycle (TCA cycle); Pentose and glucuronate interconversions; Fructose and mannose metabolism; Amino sugar and nucleotide sugar metabolism; Glyoxylate and dicarboxylate metabolism
